MapMan bin: Protein biosynthesis > translation initiation > Pre-Initiation Complex (PIC) module > eIF3 mRNA-to-PIC binding complex > component eIF3a
Species: Hordeum vulgare
Database: MapMan bin assignment (PLAZA 5.0)
Identifier: 17.4.1.3.1
Parent bin: Protein biosynthesis > translation initiation > Pre-Initiation Complex (PIC) module > eIF3 mRNA-to-PIC binding complex

Genes assigned to this bin (2):
- Horvu_MOREX_3H01G040200
- Horvu_MOREX_7H01G074400
